Ligand: tac1
Organism: Xenopus tropicalis

Receptors in cell-cell communication lists:
1. tacr1: listed by ConnectomeDB2025; inferred from the human pair; PMID 12548712, 1311270, 8702757, 8985159, 10189055, 11137709, 12954451, 7961636
2. tacr3: listed by ConnectomeDB2025; inferred from the human pair; PMID 11226387